Nucleotide Salvage Pathway in Leptospira weilii serovar Topaz str LT2116
Subsystem of EMBL GEMs Leptospira weilii serovar Topaz str LT2116, a genome-scale metabolic model of Leptospira weilii serovar Topaz str LT2116. It holds 77 reactions and 44 genes.
The model file names no subsystems; reactions are grouped by the subsystem or pathway that their identifiers have in BiGG, VMH, KEGG or MetaCyc, so a group may be only a fragment of its pathway.

- AMP + ATP ⇌ 2 ADP in the cytosol. Adenylate kinase (EC 2.7.4.3), encoded by WP_082294240.1.
- AMP + GTP ⇌ ADP + GDP in the cytosol. Adentylate kinase (GTP) (EC 2.7.4.4), encoded by WP_082294207.1 or WP_082294240.1.
- ATP → CAMP + Diphosphate in the cytosol. Adenylate cyclase (EC 4.6.1.1), encoded by WP_004504819.1 or WP_004504863.1 or WP_004505122.1 or WP_004505407.1 or WP_004506038.1 or WP_004506402.1 or WP_004507184.1 or WP_036093888.1.
- CAMP + H2O → AMP + H+ in the cytosol. 3',5'-cyclic-nucleotide phosphodiesterase (EC 3.1.4.53), encoded by WP_004506263.1.
- Adenine + 5-Phospho-alpha-D-ribose 1-diphosphate → AMP + Diphosphate in the cytosol. Adenine phosphoribosyltransferase (EC 2.4.2.8), encoded by FHG67_RS20675 [WP_004500836_1].
- 2 ATP + H+ → P1,P4-Bis(5'-adenosyl) tetraphosphate + Diphosphate in the cytosol. Ap4A synthetase (EC 2.7.7), encoded by WP_004506585.1.
- P1,P4-Bis(5'-adenosyl) tetraphosphate + H2O → 2 ADP + 2 H+ in the cytosol. Ap4A hydrolase (EC 3.6.1.41), encoded by WP_004505781.1.
- ATP + H+ + H2O → ITP + Ammonium in the cytosol. ATP amine hydrolysis (spontaneous) (EC 3.5.4.18), spontaneous (no gene).
- AMP + ITP ⇌ ADP + IDP in the cytosol. Adentylate kinase (ITP), encoded by WP_082294240.1.
- H2O + ITP → H+ + IDP + Phosphate in the cytosol. Nucleoside-triphosphatase (ITP) (EC 3.6.1.5), encoded by WP_004508756.1.
- H2O + ITP → H+ + IMP + Diphosphate in the cytosol. Nucleoside triphosphate pyrophosphorylase (itp) (EC 3.6.1.8), encoded by WP_004508895.1 or WP_085988156.1.
- H2O + IMP → Inosine + Phosphate in the cytosol. 5'-nucleotidase (IMP) (EC 3.1.3.5), encoded by WP_004508392.1.
- ATP + Inosine → ADP + H+ + IMP in the cytosol. Insosine kinase (EC 2.7.1.73), no gene assigned.
- ATP + CMP ⇌ ADP + CDP in the cytosol. Cytidylate kinase (CMP) (EC 2.7.4.25), encoded by WP_004504523.1.
- ATP + CDP ⇌ ADP + CTP in the cytosol. Nucleoside-diphosphate kinase (ATP:CDP) (EC 2.7.4.6), encoded by FHG67_RS00835 [WP_002619657_1].
- CTP + H2O → CDP + H+ + Phosphate in the cytosol. Nucleoside-triphosphatase (CTP) (EC 3.6.1.5), encoded by WP_004508756.1.
- CDP + H+ + Phosphoenolpyruvate → CTP + Pyruvate in the cytosol. Pyruvate kinase(4) (EC 2.7.1.40), encoded by WP_004507465.1.
- CTP + H2O → CMP + H+ + Diphosphate in the cytosol. Nucleoside triphosphate pyrophosphorylase (ctp) (EC 3.6.1.8), encoded by WP_036093914.1 or WP_085988156.1.
- CDP + Reduced thioredoxin → DCDP + H2O + Oxidized thioredoxin in the cytosol. Ribonucleoside-diphosphate reductase (CDP) (EC 1.17.4.1), encoded by trxA [WP_004500440_1] or WP_004507218.1.
- ATP + DCMP ⇌ ADP + DCDP in the cytosol. Cytidylate kinase (dCMP) (EC 2.7.4.25), encoded by WP_004504523.1.
- ATP + DCDP ⇌ ADP + DCTP in the cytosol. Nucleoside-diphosphate kinase (ATP:dCDP) (EC 2.7.4.6), encoded by FHG67_RS00835 [WP_002619657_1].
- DCTP + H+ + H2O → DUTP + Ammonium in the cytosol. DCTP deaminase (EC 3.5.4.13), encoded by WP_004505647.1.
- DUTP + H2O → DUMP + H+ + Diphosphate in the cytosol. DUTP diphosphatase (EC 3.6.1.23), encoded by WP_004504996.1 or WP_036093914.1.
- DUMP + H2O → Deoxyuridine + Phosphate in the cytosol. 5'-nucleotidase (dUMP) (EC 3.1.3.89), encoded by WP_004508392.1.
- ATP + Deoxyuridine → ADP + DUMP + H+ in the cytosol. Deoxyuridine kinase (ATP:Deoxyuridine) (EC 2.7.1.21), no gene assigned.
- DUMP + 5,10-Methylenetetrahydrofolate → 7,8-Dihydrofolate + DTMP in the cytosol. Thymidylate synthase (EC 2.1.1.45), no gene assigned.
- ATP + DTMP ⇌ ADP + DTDP in the cytosol. DTMP kinase (EC 2.7.4.9), encoded by WP_004506726.1.
- ATP + DTDP ⇌ ADP + DTTP in the cytosol. Nucleoside-diphosphate kinase (ATP:dTDP) (EC 2.7.4.6), encoded by FHG67_RS00835 [WP_002619657_1].
- DTTP + H2O → DTMP + H+ + Diphosphate in the cytosol. Nucleoside triphosphate pyrophosphorylase (dttp) (EC 3.6.1.19), encoded by WP_036093914.1 or WP_085988156.1.
- DTMP + H2O → Phosphate + Thymidine in the cytosol. 5'-nucleotidase (dTMP) (EC 3.1.3.89), encoded by WP_004508392.1.
- ATP + Thymidine → ADP + DTMP + H+ in the cytosol. Thymidine kinase (ATP:thymidine) (EC 2.7.1.21), encoded by WP_004506726.1.
- ATP + DUMP ⇌ ADP + DUDP in the cytosol. Uridylate kinase (dUMP) (EC 2.7.4.9), encoded by pyrH [WP_002619478_1] or WP_004504523.1.
- ATP + DUDP ⇌ ADP + DUTP in the cytosol. Nucleoside-diphosphate kinase (ATP:dUDP) (EC 2.7.4.6), encoded by FHG67_RS00835 [WP_002619657_1].
- DCTP + H2O → DCMP + H+ + Diphosphate in the cytosol. Nucleoside triphosphate pyrophosphorylase (dctp) (EC 3.6.1.65), encoded by WP_036093914.1 or WP_085988156.1.
- DCMP + H2O → Deoxycytidine + Phosphate in the cytosol. 5'-nucleotidase (dCMP) (EC 3.1.3.89), encoded by WP_004508392.1.
- Deoxycytidine + H+ + H2O → Deoxyuridine + Ammonium in the cytosol. Deoxycytidine deaminase (EC 3.5.4.5), no gene assigned.
- 2 GTP → 2 Diphosphate + Cyclic diguanosine monophosphate in the cytosol. Diguanylate cyclase, encoded by WP_004505003.1 or WP_004505125.1 or WP_004506263.1 or WP_004506450.1 or WP_004506468.1 or WP_004507206.1 or WP_004507428.1 or WP_004508171.1 or WP_004508502.1 or WP_082294359.1.
- GTP + H+ + H2O → Ammonium + XTP in the cytosol. GTP amine hydrolysis (spontaneous), spontaneous (no gene).
- H2O + XTP → H+ + Diphosphate + Xanthosine 5'-phosphate in the cytosol. Nucleoside triphosphate pyrophosphorylase (xtp) (EC 3.6.1.66), encoded by WP_004508895.1.
- H2O + Xanthosine 5'-phosphate → Phosphate + Xanthosine in the cytosol. 5'-nucleotidase (XMP) (EC 3.1.3.5), encoded by WP_004508392.1.
- GTP → 3',5'-Cyclic GMP + Diphosphate in the cytosol. Guanylate cyclase (EC 4.6.1.2), encoded by WP_004507184.1 or WP_036093888.1.
- 3',5'-Cyclic GMP + H2O → GMP + H+ in the cytosol. 3',5'-cyclic-nucleotide phosphodiesterase (EC 3.1.4.35), encoded by WP_004506263.1.
- ATP + GMP ⇌ ADP + GDP in the cytosol. Guanylate kinase (GMP:ATP) (EC 2.7.4.8), encoded by WP_082294207.1.
- GMP + H2O → Guanosine + Phosphate in the cytosol. 5'-nucleotidase (GMP) (EC 3.1.3.5), encoded by WP_004508392.1.
- ATP + Guanosine → ADP + GMP + H+ in the cytosol. Guanosine kinase (EC 2.7.1.73), no gene assigned.
- Guanine + H+ + H2O → Ammonium + Xanthine in the cytosol. Guanine deaminase (EC 3.5.4.3), encoded by WP_004508197.1.
- 5-Phospho-alpha-D-ribose 1-diphosphate + Xanthine → Diphosphate + Xanthosine 5'-phosphate in the cytosol. Xanthine phosphoribosyltransferase (EC 2.4.2.8), encoded by WP_004507770.1.
- Guanine + 5-Phospho-alpha-D-ribose 1-diphosphate → GMP + Diphosphate in the cytosol. Guanine phosphoribosyltransferase (EC 2.4.2.8), encoded by WP_004507770.1.
- Hypoxanthine + 5-Phospho-alpha-D-ribose 1-diphosphate → IMP + Diphosphate in the cytosol. Hypoxanthine phosphoribosyltransferase (Hypoxanthine) (EC 2.4.2.8), encoded by WP_004507770.1.
- H2O + 5-Phosphoguanylyl(3->5)guanosine → 2 GMP + H+ in the cytosol. Linear diguanylate phosphodiesterase, no gene assigned.
- ATP + GDP ⇌ ADP + GTP in the cytosol. Nucleoside-diphosphate kinase (ATP:GDP) (EC 2.7.4.6), encoded by FHG67_RS00835 [WP_002619657_1].
- ATP + UDP ⇌ ADP + UTP in the cytosol. Nucleoside-diphosphate kinase (ATP:UDP) (EC 2.7.4.6), encoded by FHG67_RS00835 [WP_002619657_1].
- H2O + UTP → H+ + Diphosphate + UMP in the cytosol. Nucleoside triphosphate pyrophosphorylase (utp) (EC 3.6.1.8), encoded by WP_085988156.1.
- H2O + UMP → Phosphate + Uridine in the cytosol. 5'-nucleotidase (UMP) (EC 3.1.3.5), encoded by WP_004508392.1.
- ATP + UMP ⇌ ADP + UDP in the cytosol. UMP kinase (EC 2.7.4.4), encoded by pyrH [WP_002619478_1] or WP_004504523.1.
- ATP + H+ + Nicotinate D-ribonucleotide ⇌ Deamino-NAD+ + Diphosphate in the cytosol. Nicotinate-nucleotide adenylyltransferase (EC 2.7.7.18), encoded by WP_004508319.1.
- CMP + H2O → Cytidine + Phosphate in the cytosol. 5'-nucleotidase (CMP) (EC 3.1.3.91), encoded by WP_004508392.1.
- Cytidine + GTP → CMP + GDP + H+ in the cytosol. Cytidine kinase (GTP) (EC 2.7.1.48), no gene assigned.
- AMP + H2O → Adenosine + Phosphate in the cytosol. 5'-nucleotidase (AMP) (EC 3.1.3.5), encoded by WP_004508392.1.
- Adenosine + H+ + H2O → Inosine + Ammonium in the cytosol. Adenosine deaminase (EC 3.5.4.4), encoded by WP_004505347.1 or WP_004506796.1.
- Adenosine + ATP → ADP + AMP + H+ in the cytosol. Adenosine kinase (EC 2.7.1.74), encoded by WP_004504818.1 or WP_082294240.1.
- GTP + H2O → GDP + H+ + Phosphate in the cytosol. Nucleoside-triphosphatase (GTP) (EC 3.6.5.6), encoded by WP_004508756.1.
- GTP + H2O → GMP + H+ + Diphosphate in the cytosol. Nucleoside triphosphate pyrophosphorylase (gtp) (EC 3.6.1.8), encoded by WP_085988156.1.
- ATP + H2O → AMP + H+ + Diphosphate in the cytosol. Nucleoside triphosphate pyrophosphorylase (atp) (EC 3.6.1.8), encoded by WP_085988156.1.
- H+ + Phosphoenolpyruvate + UDP → Pyruvate + UTP in the cytosol. Pyruvate kinase(2) (EC 2.7.1.40), encoded by WP_004507465.1.
- GDP + H+ + Phosphoenolpyruvate → GTP + Pyruvate in the cytosol. Pyruvate kinase(3) (EC 2.7.1.40), encoded by WP_004507465.1.
- ADP + Reduced thioredoxin → DADP + H2O + Oxidized thioredoxin in the cytosol. Ribonucleoside-diphosphate reductase (ADP) (EC 1.17.4.1), encoded by trxA [WP_004500440_1] or WP_004507218.1.
- ATP + DAMP ⇌ ADP + DADP in the cytosol. Deoxyadenylate kinase (EC 2.7.4.3), encoded by WP_004508640.1 or WP_082294240.1.
- ATP + DADP ⇌ ADP + DATP in the cytosol. Nucleoside-diphosphate kinase (ATP:dADP) (EC 2.7.4.6), encoded by FHG67_RS00835 [WP_002619657_1].
- DATP + H2O → DAMP + H+ + Diphosphate in the cytosol. Nucleoside triphosphate pyrophosphorylase (datp) (EC 3.6.1.19), encoded by WP_085988156.1.
- DAMP + H2O → Deoxyadenosine + Phosphate in the cytosol. 5'-nucleotidase (dAMP) (EC 3.1.3.89), encoded by WP_004508392.1.
- GDP + Reduced thioredoxin → DGDP + H2O + Oxidized thioredoxin in the cytosol. Ribonucleoside-diphosphate reductase (GDP) (EC 1.17.4.1), encoded by trxA [WP_004500440_1] or WP_004507218.1.
- ATP + DGMP ⇌ ADP + DGDP in the cytosol. Deoxyguanylate kinase (dGMP:ATP) (EC 2.7.4.8), encoded by WP_082294207.1.
- ATP + DGDP ⇌ ADP + DGTP in the cytosol. Nucleoside-diphosphate kinase (ATP:dGDP) (EC 2.7.4.6), encoded by FHG67_RS00835 [WP_002619657_1].
- DGTP + H2O → DGMP + H+ + Diphosphate in the cytosol. Nucleoside triphosphate pyrophosphorylase (dgtp) (EC 3.6.1.19), encoded by WP_085988156.1.
- DGMP + H2O → Deoxyguanosine + Phosphate in the cytosol. 5'-nucleotidase (dGMP) (EC 3.1.3.89), encoded by WP_004508392.1.
- Reduced thioredoxin + UDP → DUDP + H2O + Oxidized thioredoxin in the cytosol. Ribonucleoside-diphosphate reductase (UDP) (EC 1.17.4.1), encoded by trxA [WP_004500440_1] or WP_004507218.1.